Organism: Microbulbifer donghaiensis. Proteins placed by automatic annotation (unreviewed entries).

Sub-pathway: iminoaspartate from L-aspartate (oxidase route)
Step 1 of 1: L-aspartate oxidase (EC 1.4.3.16). Genes: SAMN04487965_0738 (A0A1M4WPM0)
  L-aspartate + O2 = iminosuccinate + H2O2 [RHEA:25876]

Sub-pathway: quinolinate from L-kynurenine
Step 1 of 3: kynurenine 3-monooxygenase (EC 1.14.13.9). Genes: kmo (SAMN04487965_2172, A0A1M5CEY2)
  L-kynurenine + NADPH + O2 + H(+) = 3-hydroxy-L-kynurenine + NADP(+) + H2O [RHEA:20545]
Step 2 of 3: kynureninase (EC 3.7.1.3). Genes: kynU (SAMN04487965_2171, A0A1M5CEP9)
  3-hydroxy-L-kynurenine + H2O = 3-hydroxyanthranilate + L-alanine + H(+) [RHEA:25143]
  L-kynurenine + H2O = anthranilate + L-alanine + H(+) [RHEA:16813]
Step 3 of 3: 3-hydroxyanthranilate 3,4-dioxygenase (EC 1.13.11.6). Genes: nbaC (SAMN04487965_2168, A0A1M5CEF8)
  3-hydroxyanthranilate + O2 = (2Z,4Z)-2-amino-3-carboxymuconate 6-semialdehyde [RHEA:17953]

Sub-pathway: quinolinate from iminoaspartate
Step 1 of 1: quinolinate synthase (EC 2.5.1.72). Genes: nadA (SAMN04487965_2320, A0A1M5CVG6)
  iminosuccinate + dihydroxyacetone phosphate = quinolinate + phosphate + 2 H2O + H(+) [RHEA:25888]

Sub-pathway: nicotinate D-ribonucleotide from quinolinate
Step 1 of 1: nicotinate-nucleotide diphosphorylase (carboxylating) (EC 2.4.2.19). Genes: SAMN04487965_3584 (A0A1M5I5A5)
  nicotinate beta-D-ribonucleotide + CO2 + diphosphate = quinolinate + 5-phospho-alpha-D-ribose 1-diphosphate + 2 H(+) [RHEA:12733]

Sub-pathway: deamido-NAD(+) from nicotinate D-ribonucleotide
Step 1 of 1: nicotinate-nucleotide adenylyltransferase (EC 2.7.7.18). Genes: nadD (SAMN04487965_1251, A0A1M4YI06)
  nicotinate beta-D-ribonucleotide + ATP + H(+) = deamido-NAD(+) + diphosphate [RHEA:22860]

Sub-pathway: NAD(+) from deamido-NAD(+) (L-Gln route)
Step 1 of 1: NAD(+) synthase (glutamine-hydrolyzing) (EC 6.3.5.1). Genes: nadE (SAMN04487965_3522, A0A1M5HX09)
  deamido-NAD(+) + L-glutamine + ATP + H2O = L-glutamate + AMP + diphosphate + NAD(+) + H(+) [RHEA:24384]

Pathway: NAD(+) biosynthesis (cofactor biosynthesis) in Microbulbifer donghaiensis.
